# Ubiquinone and other terpenoid-quinone biosynthesis - Pseudalgibacter alginicilyticus
KEGG pathway ahz00130
Organism: Pseudalgibacter alginicilyticus (Prokaryotes > Bacteria > Bacteroidota > Pseudalgibacter)
Derived from the reference map by orthology, which does not show that the pathway is active here.
Class: Metabolism > Metabolism of cofactors and vitamins

Ubiquinone (UQ), also called coenzyme Q, and plastoquinone (PQ) are electron carriers in oxidative phosphorylation and photosynthesis, respectively. The quinoid nucleus of ubiquinone is derived from the shikimate pathway; 4-hydroxybenzoate is directly formed from chorismate in bacteria, while it can be formed from either chorismate or tyrosine in yeast. The following biosynthesis of terpenoid moiety involves reactions of prenylation, decarboxylation, and three hydroxylations alternating with three methylations. The order of these reactions are somewhat different between bacteria and yeast. Phylloquinone (vitamin K1), menaquinone (vitamin K2), and tocopherol (vitamin E) are fat-soluble vitamins. Phylloquinone is a compound present in all photosynthetic plants serving as a cofactor for photosystem I-mediated electron transport. Menaquinone is an obligatory component of the electron-transfer pathway in bacteria.

Menaquinone biosynthesis, chorismate (+ polyprenyl-PP) => menaquinol (module M00116, partly present):
1) Chorismate <=> Isochorismate (R01717, EC 5.4.4.2). Catalysed by isochorismate synthase: APS56_01345.
2) Isochorismate => 2-Succinyl-5-enolpyruvyl-6-hydroxy-3-cyclohexene-1-carboxylate. Isochorismate + 2-Oxoglutarate <=> 2-Succinyl-5-enolpyruvyl-6-hydroxy-3-cyclohexene-1-carboxylate + CO2 (R08165, EC 2.2.1.9). Catalysed by 2-succinyl-5-enolpyruvyl-6-hydroxy-3-cyclohexene-1-carboxylate synthase: APS56_01350.
3) 2-Succinyl-5-enolpyruvyl-6-hydroxy-3-cyclohexene-1-carboxylate => (1R,6R)-6-Hydroxy-2-succinylcyclohexa-2,4-diene-1-carboxylate. Reaction R08166. No gene is listed for this step.
4) (1R,6R)-6-Hydroxy-2-succinylcyclohexa-2,4-diene-1-carboxylate => 2-Succinylbenzoate. 2-Succinylbenzoate + H2O <=> (1R,6R)-6-Hydroxy-2-succinylcyclohexa-2,4-diene-1-carboxylate (R04031, EC 4.2.1.113). Catalysed by o-succinylbenzoate synthase: APS56_00190.
5) 2-Succinylbenzoate => 2-Succinylbenzoyl-CoA. ATP + 2-Succinylbenzoate + CoA <=> AMP + Diphosphate + 2-Succinylbenzoyl-CoA (R04030, EC 6.2.1.26). Catalysed by o-succinylbenzoate---CoA ligase: APS56_00200.
6) 2-Succinylbenzoyl-CoA <=> 1,4-Dihydroxy-2-naphthoyl-CoA. 2-Succinylbenzoyl-CoA <=> 1,4-Dihydroxy-2-naphthoyl-CoA + H2O (R07263, EC 4.1.3.36). Catalysed by naphthoate synthase: APS56_00175.
7) 1,4-Dihydroxy-2-naphthoyl-CoA => 1,4-Dihydroxy-2-naphthoate. 1,4-Dihydroxy-2-naphthoyl-CoA + H2O <=> 1,4-Dihydroxy-2-naphthoate + CoA (R07262, EC 3.1.2.28). Catalysed by 1,4-dihydroxy-2-naphthoyl-CoA hydrolase: APS56_01340.
8) 1,4-Dihydroxy-2-naphthoate + all-trans-Polyprenyl diphosphate => Demethylmenaquinol. all-trans-Polyprenyl diphosphate + 1,4-Dihydroxy-2-naphthoate <=> Demethylmenaquinol + Diphosphate + CO2 (R10757, EC 2.5.1.74). Catalysed by 1,4-dihydroxy-2-naphthoate polyprenyltransferase: APS56_00180.
9) Demethylmenaquinol => Menaquinol. Demethylmenaquinol + S-Adenosyl-L-methionine <=> Menaquinol + S-Adenosyl-L-homocysteine (R09736, EC 2.1.1.163). Catalysed by demethylmenaquinone methyltransferase / 2-methoxy-6-polyprenyl-1,4-benzoquinol methylase: APS56_14340.

Further reactions:
- 2-Methoxy-6-all-trans-polyprenyl-1,4-benzoquinol => 5-Methoxy-2-methyl-3-(all-trans-polyprenyl)benzene-1,4-diol. S-Adenosyl-L-methionine + 2-Methoxy-6-all-trans-polyprenyl-1,4-benzoquinol <=> S-Adenosyl-L-homocysteine + 5-Methoxy-2-methyl-3-(all-trans-polyprenyl)benzene-1,4-diol (R09737, EC 2.1.1.201). Catalysed by demethylmenaquinone methyltransferase / 2-methoxy-6-polyprenyl-1,4-benzoquinol methylase: APS56_14340.
- 2-Polyprenyl-6-methoxy-1,4-benzoquinone + S-Adenosyl-L-methionine <=> 2-Polyprenyl-3-methyl-6-methoxy-1,4-benzoquinone + S-Adenosyl-L-homocysteine (R08774). Catalysed by demethylmenaquinone methyltransferase / 2-methoxy-6-polyprenyl-1,4-benzoquinol methylase: APS56_14340.
